Energy Metabolism in Bariatricus massiliensis AT12
Subsystem of EMBL GEMs Bariatricus massiliensis AT12, a genome-scale metabolic model of Bariatricus massiliensis AT12. It holds 7 reactions and 8 genes.
The model file names no subsystems; reactions are grouped by the subsystem or pathway that their identifiers have in BiGG, VMH, KEGG or MetaCyc, so a group may be only a fragment of its pathway.

1. Menaquinone:FAD oxidoreductase
   Flavin adenine dinucleotide reduced + Menaquinone 8 → Flavin adenine dinucleotide oxidized + Menaquinol 8  (cytosol)
   Genes: WP_066730635.1 and WP_066732950.1 and WP_066736302.1

2. Quinon:iron(III) oxidoreductase
   2 Fe3+ [extracellular space] + Ubiquinol [cytosol] → 2 Fe2+ [extracellular space] + 2 H+ [extracellular space] + Ubiquinone [cytosol]

3. NADH dehydrogenase
   3 H+ [cytosol] + Nicotinamide adenine dinucleotide - reduced [cytosol] + Ubiquinone [cytosol] → Nicotinamide adenine dinucleotide [cytosol] + 2 H+ [extracellular space] + Ubiquinol [cytosol]
   Genes: WP_066732994.1 or WP_066736363.1

4. Succinate dehydrogenase cytochrome b
   Flavin adenine dinucleotide reduced + Ubiquinone → Flavin adenine dinucleotide oxidized + Ubiquinol  (cytosol)
   Genes: WP_066733394.1

5. Ferredoxin NADH linked hydrogenase
   3 H+ + Nicotinamide adenine dinucleotide - reduced + Ferredoxin (reduced form 4:2) → 2 H2 + Nicotinamide adenine dinucleotide + Ferredoxin (oxidized form 4:2)  (cytosol)
   Genes: WP_066736361.1 and WP_066736363.1 and WP_066736366.1

6. Ferredoxin NADPH linked hydrogenase
   2 H2 + Nicotinamide adenine dinucleotide phosphate + Ferredoxin (oxidized form 4:2) ⇌ 3 H+ + Nicotinamide adenine dinucleotide phosphate - reduced + Ferredoxin (reduced form 4:2)  (cytosol)

7. NAD:FAD oxidoreductase
   Flavin adenine dinucleotide reduced + 2 Nicotinamide adenine dinucleotide + Ferredoxin (reduced form 4:2) ⇌ Flavin adenine dinucleotide oxidized + 2 Nicotinamide adenine dinucleotide - reduced + Ferredoxin (oxidized form 4:2)  (cytosol)
   Genes: WP_066730635.1 and WP_066736302.1

Genes: WP_066730635.1, WP_066732950.1, WP_066736302.1, WP_066736361.1, WP_066736363.1, WP_066736366.1, WP_066732994.1, WP_066733394.1